UMP biosynthesis via de novo pathway in Hymenobacter roseosalivarius DSM 11622

Class: Pyrimidine metabolism. Proteins placed by automatic annotation (unreviewed entries).

Sub-pathway: (S)-dihydroorotate from bicarbonate
Step 1 of 3: carbamoyl-phosphate synthase (glutamine-hydrolyzing) (EC 6.3.5.5); glutaminase (EC 3.5.1.2). Genes: carA (SAMN00120144_0385, A0A1W1VWT5)
  hydrogencarbonate + L-glutamine + 2 ATP + H2O = carbamoyl phosphate + L-glutamate + 2 ADP + phosphate + 2 H(+) [RHEA:18633]
  L-glutamine + H2O = L-glutamate + NH4(+) [RHEA:15889]

Sub-pathway: orotate from (S)-dihydroorotate (quinone route)
Step 1 of 1: dihydroorotate dehydrogenase (quinone) (EC 1.3.5.2). Genes: pyrD (SAMN00120144_1520, A0A1W1V1K1)
  (S)-dihydroorotate + a quinone = orotate + a quinol [RHEA:30187]

Sub-pathway: UMP from orotate
Step 1 of 2: orotate phosphoribosyltransferase (EC 2.4.2.10). Genes: pyrE (SAMN00120144_1874, A0A1W1VQE8)
  orotidine 5'-phosphate + diphosphate = orotate + 5-phospho-alpha-D-ribose 1-diphosphate [RHEA:10380]
Step 2 of 2: orotidine-5'-phosphate decarboxylase (EC 4.1.1.23). Genes: SAMN00120144_1873 (A0A1W1VP56)
  orotidine 5'-phosphate + H(+) = UMP + CO2 [RHEA:11596]

Not placed at a step:
Other members. Genes: SAMN00120144_1872 (A0A1W1VP32)
